One subsystem of EMBL GEMs Porphyrobacter mercurialis Coronado, a genome-scale metabolic model of Porphyrobacter mercurialis Coronado: 102 reactions and 14 genes.
The model file names no subsystems; reactions are grouped by the subsystem or pathway that their identifiers have in BiGG, VMH, KEGG or MetaCyc, so a group may be only a fragment of its pathway.

1. 2-acyl-glycerophospho-ethanolamine acyltransferase (n-C16:0), EC 2.3.1.40
   2-Acyl-sn-glycero-3-phosphoethanolamine (n-C16:0) + ATP + Hexadecanoate (n-C16:0) -> AMP + Phosphatidylethanolamine (dihexadecanoyl, n-C16:0) + Diphosphate  (cytosol)
   Genes: WP_039094191.1

2. 2-acyl-glycerophospho-ethanolamine acyltransferase (n-C18:0), EC 2.3.1.40
   2-Acyl-sn-glycero-3-phosphoethanolamine (n-C18:0) + ATP + Octadecanoate (n-C18:0) -> AMP + Phosphatidylethanolamine (dioctadecanoyl, n-C18:0) + Diphosphate  (cytosol)
   Genes: WP_039094191.1

3. Acyl-(acyl carrier protein):phosphate acyltransferase (C12:0)
   Dodecanoyl-ACP (n-C12:0ACP) + H+ + Phosphate -> Acyl carrier protein + Dodecanoly-phosphate (n-C12:0)  (cytosol)
   Genes: WP_039095146.1 or (WP_039094202.1 and WP_039095146.1)

4. Acyl-phosphate:glycerol-3-phosphate acyltransferase (C12:0)
   Dodecanoly-phosphate (n-C12:0) + Glycerol 3-phosphate -> 1-dodecanoyl-sn-glycerol 3-phosphate + H+ + Phosphate  (cytosol)
   Genes: WP_039095103.1

5. 1-tetradecanoyl-sn-glycerol 3-phosphate O-acyltransferase (n-C12:0), EC 2.3.1.51
   1-dodecanoyl-sn-glycerol 3-phosphate + Dodecanoyl-ACP (n-C12:0ACP) -> Acyl carrier protein + 1,2-didodecanoyl-sn-glycerol 3-phosphate  (cytosol)
   Genes: WP_039097354.1 or WP_052207932.1

6. CDP-diacylglycerol synthetase (n-C12:0), EC 2.7.7.41
   CTP + H+ + 1,2-didodecanoyl-sn-glycerol 3-phosphate -> CDP-1,2-didodecanoylglycerol + Diphosphate  (cytosol)
   Genes: WP_081996160.1

7. Phosphatidylglycerol synthase (n-C12:0), EC 2.7.8.5
   CDP-1,2-didodecanoylglycerol + Glycerol 3-phosphate -> CMP + H+ + Phosphatidylglycerophosphate (didodecanoyl, n-C12:0)  (cytosol)

8. Phosphatidylglycerol phosphate phosphatase (n-C14:0), EC 3.1.3.27
   H2O + Phosphatidylglycerophosphate (didodecanoyl, n-C12:0) -> Phosphatidylglycerol (didodecanoyl, n-C12:0) + Phosphate  (cytosol)

9. Phosphatidylserine syntase (n-C12:0), EC 2.7.8.8
   CDP-1,2-didodecanoylglycerol + L-Serine -> CMP + H+ + Phosphatidylserine (didodecanoyl, n-C12:0)  (cytosol)

10. Phosphatidylserine decarboxylase (n-C12:0), EC 4.1.1.65
   H+ + Phosphatidylserine (didodecanoyl, n-C12:0) -> CO2 + Phosphatidylethanolamine (didodecanoyl, n-C12:0)  (cytosol)
   Genes: WP_039095165.1 or WP_039095753.1

11. Acyl-(acyl carrier protein):phosphate acyltransferase (C14:0)
   H+ + Myristoyl-ACP (n-C14:0ACP) + Phosphate -> Acyl carrier protein + Tetradecanoyl-phosphate (n-C14:0)  (cytosol)
   Genes: WP_039095146.1 or (WP_039094202.1 and WP_039095146.1)

12. Acyl-phosphate:glycerol-3-phosphate acyltransferase (C14:0)
   Glycerol 3-phosphate + Tetradecanoyl-phosphate (n-C14:0) -> 1-tetradecanoyl-sn-glycerol 3-phosphate + H+ + Phosphate  (cytosol)
   Genes: WP_039095103.1

13. 1-tetradecanoyl-sn-glycerol 3-phosphate O-acyltransferase (n-C14:0), EC 2.3.1.51
   1-tetradecanoyl-sn-glycerol 3-phosphate + Myristoyl-ACP (n-C14:0ACP) -> Acyl carrier protein + 1,2-ditetradecanoyl-sn-glycerol 3-phosphate  (cytosol)
   Genes: WP_039097354.1 or WP_052207932.1

14. CDP-diacylglycerol synthetase (n-C14:0), EC 2.7.7.41
   CTP + H+ + 1,2-ditetradecanoyl-sn-glycerol 3-phosphate -> CDP-1,2-ditetradecanoylglycerol + Diphosphate  (cytosol)
   Genes: WP_081996160.1

15. Phosphatidylglycerol synthase (n-C14:0)
   CDP-1,2-ditetradecanoylglycerol + Glycerol 3-phosphate -> CMP + H+ + Phosphatidylglycerophosphate (ditetradecanoyl, n-C14:0)  (cytosol)

16. Phosphatidylglycerol phosphate phosphatase (n-C14:0)
   H2O + Phosphatidylglycerophosphate (ditetradecanoyl, n-C14:0) -> Phosphatidylglycerol (ditetradecanoyl, n-C14:0) + Phosphate  (cytosol)

17. Phosphatidylserine syntase (n-C14:0)
   CDP-1,2-ditetradecanoylglycerol + L-Serine -> CMP + H+ + Phosphatidylserine (ditetradecanoyl, n-C14:0)  (cytosol)

18. Phosphatidylserine decarboxylase (n-C14:0)
   H+ + Phosphatidylserine (ditetradecanoyl, n-C14:0) -> CO2 + Phosphatidylethanolamine (ditetradecanoyl, n-C14:0)  (cytosol)
   Genes: WP_039095165.1 or WP_039095753.1

19. Acyl-(acyl carrier protein):phosphate acyltransferase (C14:1)
   H+ + Phosphate + Cis-tetradec-7-enoyl-[acyl-carrier protein] (n-C14:1) -> Acyl carrier protein + Tetradecanoyl-phosphate (n-C14:1)  (cytosol)
   Genes: WP_039095146.1 or (WP_039094202.1 and WP_039095146.1)

20. Acyl-phosphate:glycerol-3-phosphate acyltransferase (C14:1)
   Glycerol 3-phosphate + Tetradecanoyl-phosphate (n-C14:1) -> 1-tetradec-7-enoyl-sn-glycerol 3-phosphate + H+ + Phosphate  (cytosol)
   Genes: WP_039095103.1

21. 1-tetradec-7-enoyl-sn-glycerol 3-phosphate O-acyltransferase (n-C14:1), EC 2.3.1.51
   1-tetradec-7-enoyl-sn-glycerol 3-phosphate + Cis-tetradec-7-enoyl-[acyl-carrier protein] (n-C14:1) -> Acyl carrier protein + 1,2-ditetradec-7-enoyl-sn-glycerol 3-phosphate  (cytosol)
   Genes: WP_039097354.1 or WP_052207932.1

22. CDP-diacylglycerol synthetase (n-C14:1), EC 2.7.7.41
   CTP + H+ + 1,2-ditetradec-7-enoyl-sn-glycerol 3-phosphate -> CDP-1,2-ditetradec-7-enoylglycerol + Diphosphate  (cytosol)
   Genes: WP_081996160.1

23. Phosphatidylglycerol synthase (n-C14:1)
   CDP-1,2-ditetradec-7-enoylglycerol + Glycerol 3-phosphate -> CMP + H+ + Phosphatidylglycerophosphate (ditetradec-7-enoyl, n-C14:1)  (cytosol)

24. Phosphatidylglycerol phosphate phosphatase (n-C14:1)
   H2O + Phosphatidylglycerophosphate (ditetradec-7-enoyl, n-C14:1) -> Phosphatidylglycerol (ditetradec-7-enoyl, n-C14:1) + Phosphate  (cytosol)

25. Phosphatidylserine syntase (n-C14:1)
   CDP-1,2-ditetradec-7-enoylglycerol + L-Serine -> CMP + H+ + Phosphatidylserine (ditetradec-7-enoyl, n-C14:1)  (cytosol)

26. Phosphatidylserine decarboxylase (n-C14:1)
   H+ + Phosphatidylserine (ditetradec-7-enoyl, n-C14:1) -> CO2 + Phosphatidylethanolamine (ditetradec-7-enoyl, n-C14:1)  (cytosol)
   Genes: WP_039095165.1 or WP_039095753.1

27. Acyl-(acyl carrier protein):phosphate acyltransferase (C16:0)
   H+ + Palmitoyl-ACP (n-C16:0ACP) + Phosphate -> Acyl carrier protein + Hexadecanoyl-phosphate (n-C16:0)  (cytosol)
   Genes: WP_039095146.1 or (WP_039094202.1 and WP_039095146.1)

28. Acyl-phosphate:glycerol-3-phosphate acyltransferase (C16:0)
   Glycerol 3-phosphate + Hexadecanoyl-phosphate (n-C16:0) -> 1-hexadecanoyl-sn-glycerol 3-phosphate + H+ + Phosphate  (cytosol)
   Genes: WP_039095103.1

29. 1-hexadecanoyl-sn-glycerol 3-phosphate O-acyltransferase (n-C16:0), EC 2.3.1.51
   1-hexadecanoyl-sn-glycerol 3-phosphate + Palmitoyl-ACP (n-C16:0ACP) -> Acyl carrier protein + 1,2-dihexadecanoyl-sn-glycerol 3-phosphate  (cytosol)
   Genes: WP_039097354.1 or WP_052207932.1

30. CDP-diacylglycerol synthetase (n-C16:0), EC 2.7.7.41
   CTP + H+ + 1,2-dihexadecanoyl-sn-glycerol 3-phosphate -> CDP-1,2-dihexadecanoylglycerol + Diphosphate  (cytosol)
   Genes: WP_081996160.1

31. Phosphatidylglycerol synthase (n-C16:0), EC 2.7.8.5
   CDP-1,2-dihexadecanoylglycerol + Glycerol 3-phosphate -> CMP + H+ + Phosphatidylglycerophosphate (dihexadecanoyl, n-C16:0)  (cytosol)

32. Phosphatidylglycerol phosphate phosphatase (n-C16:0), EC 3.1.3.27
   H2O + Phosphatidylglycerophosphate (dihexadecanoyl, n-C16:0) -> Phosphatidylglycerol (dihexadecanoyl, n-C16:0) + Phosphate  (cytosol)

33. Phosphatidylserine syntase (n-C16:0), EC 2.7.8.8
   CDP-1,2-dihexadecanoylglycerol + L-Serine -> CMP + H+ + Phosphatidylserine (dihexadecanoyl, n-C16:0)  (cytosol)
   Genes: WP_081996063.1

34. Phosphatidylserine decarboxylase (n-C16:0), EC 4.1.1.65
   H+ + Phosphatidylserine (dihexadecanoyl, n-C16:0) -> CO2 + Phosphatidylethanolamine (dihexadecanoyl, n-C16:0)  (cytosol)
   Genes: WP_039095165.1 or WP_039095753.1

35. Acyl-(acyl carrier protein):phosphate acyltransferase (C16:1)
   H+ + Cis-hexadec-9-enoyl-[acyl-carrier protein] (n-C16:1) + Phosphate -> Acyl carrier protein + Hexadecanoyl-phosphate (n-C16:1)  (cytosol)
   Genes: WP_039095146.1 or (WP_039094202.1 and WP_039095146.1)

36. Acyl-phosphate:glycerol-3-phosphate acyltransferase (C16:1)
   Glycerol 3-phosphate + Hexadecanoyl-phosphate (n-C16:1) -> 1-hexadec-9-enoyl-sn-glycerol 3-phosphate + H+ + Phosphate  (cytosol)
   Genes: WP_039095103.1

37. 1-hexadec-7-enoyl-sn-glycerol 3-phosphate O-acyltransferase (n-C16:1), EC 2.3.1.51
   1-hexadec-9-enoyl-sn-glycerol 3-phosphate + Cis-hexadec-9-enoyl-[acyl-carrier protein] (n-C16:1) -> Acyl carrier protein + 1,2-dihexadec-9-enoyl-sn-glycerol 3-phosphate  (cytosol)
   Genes: WP_039097354.1 or WP_052207932.1

38. CDP-diacylglycerol synthetase (n-C16:1), EC 2.7.7.41
   CTP + H+ + 1,2-dihexadec-9-enoyl-sn-glycerol 3-phosphate -> CDP-1,2-dihexadec-9-enoylglycerol + Diphosphate  (cytosol)
   Genes: WP_081996160.1

39. Phosphatidylglycerol synthase (n-C16:1), EC 2.7.8.5
   CDP-1,2-dihexadec-9-enoylglycerol + Glycerol 3-phosphate -> CMP + H+ + Phosphatidylglycerophosphate (dihexadec-9-enoyl, n-C16:1)  (cytosol)

40. Phosphatidylglycerol phosphate phosphatase (n-C16:1), EC 3.1.3.27
   H2O + Phosphatidylglycerophosphate (dihexadec-9-enoyl, n-C16:1) -> Phosphatidylglycerol (dihexadec-9-enoyl, n-C16:1) + Phosphate  (cytosol)

41. Phosphatidylserine syntase (n-C16:1), EC 2.7.8.8
   CDP-1,2-dihexadec-9-enoylglycerol + L-Serine -> CMP + H+ + Phosphatidylserine (dihexadec-9-enoyl, n-C16:1)  (cytosol)

42. Phosphatidylserine decarboxylase (n-C16:1), EC 4.1.1.65
   H+ + Phosphatidylserine (dihexadec-9-enoyl, n-C16:1) -> CO2 + Phosphatidylethanolamine (dihexadec-9enoyl, n-C16:1)  (cytosol)
   Genes: WP_039095165.1 or WP_039095753.1

43. Acyl-(acyl carrier protein):phosphate acyltransferase (C18:0)
   H+ + Octadecanoyl-ACP (n-C18:0ACP) + Phosphate -> Acyl carrier protein + Octadecanoyl-phosphate (n-C18:0)  (cytosol)
   Genes: WP_039095146.1 or (WP_039094202.1 and WP_039095146.1)

44. Acyl-phosphate:glycerol-3-phosphate acyltransferase (C18:0)
   Glycerol 3-phosphate + Octadecanoyl-phosphate (n-C18:0) -> 1-octadecanoyl-sn-glycerol 3-phosphate + H+ + Phosphate  (cytosol)
   Genes: WP_039095103.1

45. 1-octadecanoyl-sn-glycerol 3-phosphate O-acyltransferase (n-C18:0), EC 2.3.1.51
   1-octadecanoyl-sn-glycerol 3-phosphate + Octadecanoyl-ACP (n-C18:0ACP) -> Acyl carrier protein + 1,2-dioctadecanoyl-sn-glycerol 3-phosphate  (cytosol)
   Genes: WP_039097354.1 or WP_052207932.1

46. CDP-diacylglycerol synthetase (n-C18:0), EC 2.7.7.41
   CTP + H+ + 1,2-dioctadecanoyl-sn-glycerol 3-phosphate -> CDP-1,2-dioctadecanoylglycerol + Diphosphate  (cytosol)
   Genes: WP_081996160.1

47. Phosphatidylglycerol synthase (n-C18:0), EC 2.7.8.5
   CDP-1,2-dioctadecanoylglycerol + Glycerol 3-phosphate -> CMP + H+ + Phosphatidylglycerophosphate (dioctadecanoyl, n-C18:0)  (cytosol)

48. Phosphatidylglycerol phosphate phosphatase (n-C18:0), EC 3.1.3.27
   H2O + Phosphatidylglycerophosphate (dioctadecanoyl, n-C18:0) -> Phosphatidylglycerol (dioctadecanoyl, n-C18:0) + Phosphate  (cytosol)

49. Phosphatidylserine syntase (n-C18:0), EC 2.7.8.8
   CDP-1,2-dioctadecanoylglycerol + L-Serine -> CMP + H+ + Phosphatidylserine (dioctadecanoyl, n-C18:0)  (cytosol)
   Genes: WP_081996063.1

50. Phosphatidylserine decarboxylase (n-C18:0), EC 4.1.1.65
   H+ + Phosphatidylserine (dioctadecanoyl, n-C18:0) -> CO2 + Phosphatidylethanolamine (dioctadecanoyl, n-C18:0)  (cytosol)
   Genes: WP_039095165.1 or WP_039095753.1

51. Acyl-(acyl carrier protein):phosphate acyltransferase (C18:1)
   H+ + Cis-octadec-11-enoyl-[acyl-carrier protein] (n-C18:1) + Phosphate -> Acyl carrier protein + Octadecanoyl-phosphate (n-C18:1)  (cytosol)
   Genes: WP_039095146.1 or (WP_039094202.1 and WP_039095146.1)

52. Acyl-phosphate:glycerol-3-phosphate acyltransferase (C18:1)
   Glycerol 3-phosphate + Octadecanoyl-phosphate (n-C18:1) -> 1-octadec-11-enoyl-sn-glycerol 3-phosphate + H+ + Phosphate  (cytosol)
   Genes: WP_039095103.1

53. 1-octadec-7-enoyl-sn-glycerol 3-phosphate O-acyltransferase (n-C18:1), EC 2.3.1.51
   1-octadec-11-enoyl-sn-glycerol 3-phosphate + Cis-octadec-11-enoyl-[acyl-carrier protein] (n-C18:1) -> Acyl carrier protein + 1,2-dioctadec-11-enoyl-sn-glycerol 3-phosphate  (cytosol)
   Genes: WP_039097354.1 or WP_052207932.1

54. CDP-diacylglycerol synthetase (n-C18:1), EC 2.7.7.41
   CTP + H+ + 1,2-dioctadec-11-enoyl-sn-glycerol 3-phosphate -> CDP-1,2-dioctadec-11-enoylglycerol + Diphosphate  (cytosol)
   Genes: WP_081996160.1

55. Phosphatidylglycerol synthase (n-C18:1), EC 2.7.8.5
   CDP-1,2-dioctadec-11-enoylglycerol + Glycerol 3-phosphate -> CMP + H+ + Phosphatidylglycerophosphate (dioctadec-11-enoyl, n-C18:1)  (cytosol)

56. Phosphatidylglycerol phosphate phosphatase (n-C18:1), EC 3.1.3.27
   H2O + Phosphatidylglycerophosphate (dioctadec-11-enoyl, n-C18:1) -> Phosphatidylglycerol (dioctadec-11-enoyl, n-C18:1) + Phosphate  (cytosol)

57. Phosphatidylserine syntase (n-C18:1), EC 2.7.8.8
   CDP-1,2-dioctadec-11-enoylglycerol + L-Serine -> CMP + H+ + Phosphatidylserine (dioctadec-11-enoyl, n-C18:1)  (cytosol)

58. Phosphatidylserine decarboxylase (n-C18:1), EC 4.1.1.65
   H+ + Phosphatidylserine (dioctadec-11-enoyl, n-C18:1) -> CO2 + Phosphatidylethanolamine (dioctadec-11-enoyl, n-C18:1)  (cytosol)
   Genes: WP_039095165.1 or WP_039095753.1

59. Glycerophosphodiester phosphodiesterase (Glycerophosphoethanolamine), EC 3.1.4.46
   Sn-Glycero-3-phosphoethanolamine + H2O -> Ethanolamine + Glycerol 3-phosphate + H+  (cytosol)
   Genes: WP_039096781.1

60. Glycerol-3-phosphate dehydrogenase (NAD), EC 1.1.1.94
   Glycerol 3-phosphate + Nicotinamide adenine dinucleotide <-> Dihydroxyacetone phosphate + H+ + Nicotinamide adenine dinucleotide - reduced  (cytosol)
   Genes: WP_039093576.1

61. Phospholipase A2 (phosphatidylethanolamine, n-C12:0) (periplasm)
   H2O + Phosphatidylethanolamine (didodecanoyl, n-C12:0) -> 1-Acyl-sn-glycero-3-phosphoethanolamine (n-C12:0) + Dodecanoate (n-C12:0) + H+  (periplasm)

62. Lysophospholipase L1 (2-acylglycerophosphoethanolamine, n-C12:0) (periplasm)
   1-Acyl-sn-glycero-3-phosphoethanolamine (n-C12:0) + H2O -> Dodecanoate (n-C12:0) + Sn-Glycero-3-phosphoethanolamine + H+  (periplasm)
   Genes: WP_039095648.1

63. Phospholipase A2 (phosphatidylethanolamine, n-C14:0) (periplasm)
   H2O + Phosphatidylethanolamine (ditetradecanoyl, n-C14:0) -> 1-Acyl-sn-glycero-3-phosphoethanolamine (n-C14:0) + H+ + Tetradecanoate (n-C14:0)  (periplasm)

64. Lysophospholipase L1 (2-acylglycerophosphoethanolamine, n-C14:0) (periplasm)
   1-Acyl-sn-glycero-3-phosphoethanolamine (n-C14:0) + H2O -> Sn-Glycero-3-phosphoethanolamine + H+ + Tetradecanoate (n-C14:0)  (periplasm)
   Genes: WP_039095648.1

65. Phospholipase A2 (phosphatidylethanolamine, n-C14:1) (periplasm)
   H2O + Phosphatidylethanolamine (ditetradec-7-enoyl, n-C14:1) -> 1-Acyl-sn-glycero-3-phosphoethanolamine (n-C14:1) + H+ + Tetradecenoate (n-C14:1)  (periplasm)

66. Lysophospholipase L1 (2-acylglycerophosphoethanolamine, n-C14:1) (periplasm)
   1-Acyl-sn-glycero-3-phosphoethanolamine (n-C14:1) + H2O -> Sn-Glycero-3-phosphoethanolamine + H+ + Tetradecenoate (n-C14:1)  (periplasm)
   Genes: WP_039095648.1

67. Phospholipase A2 (phosphatidylethanolamine, n-C16:0) (periplasm)
   H2O + Phosphatidylethanolamine (dihexadecanoyl, n-C16:0) -> 1-Acyl-sn-glycero-3-phosphoethanolamine (n-C16:0) + H+ + Hexadecanoate (n-C16:0)  (periplasm)

68. Lysophospholipase L1 (2-acylglycerophosphoethanolamine, n-C16:0) (periplasm)
   1-Acyl-sn-glycero-3-phosphoethanolamine (n-C16:0) + H2O -> Sn-Glycero-3-phosphoethanolamine + H+ + Hexadecanoate (n-C16:0)  (periplasm)
   Genes: WP_039095648.1

69. Phospholipase A2 (phosphatidylethanolamine, n-C16:1) (periplasm)
   H2O + Phosphatidylethanolamine (dihexadec-9enoyl, n-C16:1) -> 1-Acyl-sn-glycero-3-phosphoethanolamine (n-C16:1) + H+ + Hexadecenoate (n-C16:1)  (periplasm)

70. Lysophospholipase L1 (2-acylglycerophosphoethanolamine, n-C16:1) (periplasm)
   1-Acyl-sn-glycero-3-phosphoethanolamine (n-C16:1) + H2O -> Sn-Glycero-3-phosphoethanolamine + H+ + Hexadecenoate (n-C16:1)  (periplasm)
   Genes: WP_039095648.1

71. Phospholipase A2 (phosphatidylethanolamine, n-C18:0) (periplasm)
   H2O + Phosphatidylethanolamine (dioctadecanoyl, n-C18:0) -> 1-Acyl-sn-glycero-3-phosphoethanolamine (n-C18:0) + H+ + Octadecanoate (n-C18:0)  (periplasm)

72. Lysophospholipase L1 (2-acylglycerophosphoethanolamine, n-C18:0) (periplasm)
   1-Acyl-sn-glycero-3-phosphoethanolamine (n-C18:0) + H2O -> Sn-Glycero-3-phosphoethanolamine + H+ + Octadecanoate (n-C18:0)  (periplasm)
   Genes: WP_039095648.1

73. Phospholipase A2 (phosphatidylethanolamine, n-C18:1) (periplasm)
   H2O + Phosphatidylethanolamine (dioctadec-11-enoyl, n-C18:1) -> 1-Acyl-sn-glycero-3-phosphoethanolamine (n-C18:1) + H+ + Octadecenoate (n-C18:1)  (periplasm)

74. Lysophospholipase L1 (2-acylglycerophosphoethanolamine, n-C18:1) (periplasm)
   1-Acyl-sn-glycero-3-phosphoethanolamine (n-C18:1) + H2O -> Sn-Glycero-3-phosphoethanolamine + H+ + Octadecenoate (n-C18:1)  (periplasm)
   Genes: WP_039095648.1

75. Cardiolipin hydrolase (periplasm, n-C12:0)
   Cardiolipin (tetradodecanoyl, n-C12:0) + H2O -> H+ + 1,2-didodecanoyl-sn-glycerol 3-phosphate + Phosphatidylglycerol (didodecanoyl, n-C12:0)  (periplasm)

76. Phospholipase A2 (phosphatidate, n-C12:0) (periplasm), EC 3.1.1.4
   H2O + 1,2-didodecanoyl-sn-glycerol 3-phosphate -> 1-dodecanoyl-sn-glycerol 3-phosphate + Dodecanoate (n-C12:0) + H+  (periplasm)

77. Lysophospholipase L1 (2-acylglycerophosphotidate, n-C12:0) (periplasm), EC 3.1.1.5
   1-dodecanoyl-sn-glycerol 3-phosphate + H2O -> Dodecanoate (n-C12:0) + Glycerol 3-phosphate + H+  (periplasm)
   Genes: WP_039095648.1

78. Cardiolipin synthase (periplasmic, n-C12:0)
   2 Phosphatidylglycerol (didodecanoyl, n-C12:0) <-> Cardiolipin (tetradodecanoyl, n-C12:0) + Glycerol  (periplasm)
   Genes: WP_081996086.1

79. Cardiolipin synthase (periplasmic, n-C14:0)
   2 Phosphatidylglycerol (ditetradecanoyl, n-C14:0) <-> Cardiolipin (tetratetradecanoyl, n-C14:0) + Glycerol  (periplasm)
   Genes: WP_081996086.1

80. Cardiolipin hydrolase (periplasm, n-C14:0)
   Cardiolipin (tetratetradecanoyl, n-C14:0) + H2O -> H+ + 1,2-ditetradecanoyl-sn-glycerol 3-phosphate + Phosphatidylglycerol (ditetradecanoyl, n-C14:0)  (periplasm)

81. Phospholipase A2 (phosphatidate, n-C14:0) (periplasm), EC 3.1.1.4
   H2O + 1,2-ditetradecanoyl-sn-glycerol 3-phosphate -> 1-tetradecanoyl-sn-glycerol 3-phosphate + H+ + Tetradecanoate (n-C14:0)  (periplasm)

82. Lysophospholipase L1 (2-acylglycerophosphotidate, n-C14:0) (periplasm), EC 3.1.1.5
   1-tetradecanoyl-sn-glycerol 3-phosphate + H2O -> Glycerol 3-phosphate + H+ + Tetradecanoate (n-C14:0)  (periplasm)
   Genes: WP_039095648.1

83. Cardiolipin synthase (periplasmic, n-C14:1)
   2 Phosphatidylglycerol (ditetradec-7-enoyl, n-C14:1) <-> Cardiolipin (tetratetradec-7-enoyl, n-C14:1) + Glycerol  (periplasm)
   Genes: WP_081996086.1

84. Cardiolipin hydrolase (periplasm, n-C14:1)
   Cardiolipin (tetratetradec-7-enoyl, n-C14:1) + H2O -> H+ + 1,2-ditetradec-7-enoyl-sn-glycerol 3-phosphate + Phosphatidylglycerol (ditetradec-7-enoyl, n-C14:1)  (periplasm)

85. Phospholipase A2 (phosphatidate, n-C14:1) (periplasm), EC 3.1.1.4
   H2O + 1,2-ditetradec-7-enoyl-sn-glycerol 3-phosphate -> 1-tetradec-7-enoyl-sn-glycerol 3-phosphate + H+ + Tetradecenoate (n-C14:1)  (periplasm)

86. Lysophospholipase L1 (2-acylglycerophosphotidate, n-C14:1) (periplasm), EC 3.1.1.5
   1-tetradec-7-enoyl-sn-glycerol 3-phosphate + H2O -> Glycerol 3-phosphate + H+ + Tetradecenoate (n-C14:1)  (periplasm)
   Genes: WP_039095648.1

87. Cardiolipin synthase (periplasmic, n-C16:0)
   2 Phosphatidylglycerol (dihexadecanoyl, n-C16:0) <-> Cardiolipin (tetrahexadecanoyl, n-C16:0) + Glycerol  (periplasm)
   Genes: WP_081996086.1

88. Cardiolipin hydrolase (periplasm, n-C16:0)
   Cardiolipin (tetrahexadecanoyl, n-C16:0) + H2O -> H+ + 1,2-dihexadecanoyl-sn-glycerol 3-phosphate + Phosphatidylglycerol (dihexadecanoyl, n-C16:0)  (periplasm)

89. Phospholipase A2 (phosphatidate, n-C16:0) (periplasm), EC 3.1.1.4
   H2O + 1,2-dihexadecanoyl-sn-glycerol 3-phosphate -> 1-hexadecanoyl-sn-glycerol 3-phosphate + H+ + Hexadecanoate (n-C16:0)  (periplasm)

90. Lysophospholipase L1 (2-acylglycerophosphotidate, n-C16:0) (periplasm), EC 3.1.1.5
   1-hexadecanoyl-sn-glycerol 3-phosphate + H2O -> Glycerol 3-phosphate + H+ + Hexadecanoate (n-C16:0)  (periplasm)
   Genes: WP_039095648.1

91. Cardiolipin synthase (periplasmic, n-C16:1)
   2 Phosphatidylglycerol (dihexadec-9-enoyl, n-C16:1) <-> Cardiolipin (tetrahexadec-9-enoyl, n-C16:1) + Glycerol  (periplasm)
   Genes: WP_081996086.1

92. Cardiolipin hydrolase (periplasm, n-C16:1)
   Cardiolipin (tetrahexadec-9-enoyl, n-C16:1) + H2O -> H+ + 1,2-dihexadec-9-enoyl-sn-glycerol 3-phosphate + Phosphatidylglycerol (dihexadec-9-enoyl, n-C16:1)  (periplasm)

93. Phospholipase A2 (phosphatidate, n-C16:1) (periplasm)
   H2O + 1,2-dihexadec-9-enoyl-sn-glycerol 3-phosphate -> 1-hexadec-9-enoyl-sn-glycerol 3-phosphate + H+ + Hexadecenoate (n-C16:1)  (periplasm)

94. Lysophospholipase L1 (2-acylglycerophosphotidate, n-C16:1) (periplasm)
   1-hexadec-9-enoyl-sn-glycerol 3-phosphate + H2O -> Glycerol 3-phosphate + H+ + Hexadecenoate (n-C16:1)  (periplasm)
   Genes: WP_039095648.1

95. Cardiolipin synthase (periplasmic, n-C18:0)
   2 Phosphatidylglycerol (dioctadecanoyl, n-C18:0) <-> Cardiolipin (tetraoctadecanoyl, n-C18:0) + Glycerol  (periplasm)
   Genes: WP_081996086.1

96. Cardiolipin hydrolase (periplasm, n-C18:0)
   Cardiolipin (tetraoctadecanoyl, n-C18:0) + H2O -> H+ + 1,2-dioctadecanoyl-sn-glycerol 3-phosphate + Phosphatidylglycerol (dioctadecanoyl, n-C18:0)  (periplasm)

97. Phospholipase A2 (phosphatidate, n-C18:0) (periplasm), EC 3.1.1.4
   H2O + 1,2-dioctadecanoyl-sn-glycerol 3-phosphate -> 1-octadecanoyl-sn-glycerol 3-phosphate + H+ + Octadecanoate (n-C18:0)  (periplasm)

98. Lysophospholipase L1 (2-acylglycerophosphotidate, n-C18:0) (periplasm), EC 3.1.1.5
   1-octadecanoyl-sn-glycerol 3-phosphate + H2O -> Glycerol 3-phosphate + H+ + Octadecanoate (n-C18:0)  (periplasm)
   Genes: WP_039095648.1

99. Cardiolipin synthase (periplasmic, n-C18:1)
   2 Phosphatidylglycerol (dioctadec-11-enoyl, n-C18:1) <-> Cardiolipin (tetraoctadec-11-enoyl, n-C18:1) + Glycerol  (periplasm)
   Genes: WP_081996086.1

100. Cardiolipin hydrolase (periplasm, n-C18:1)
   Cardiolipin (tetraoctadec-11-enoyl, n-C18:1) + H2O -> H+ + 1,2-dioctadec-11-enoyl-sn-glycerol 3-phosphate + Phosphatidylglycerol (dioctadec-11-enoyl, n-C18:1)  (periplasm)

101. Phospholipase A2 (phosphatidate, n-C18:1) (periplasm)
   H2O + 1,2-dioctadec-11-enoyl-sn-glycerol 3-phosphate -> 1-octadec-11-enoyl-sn-glycerol 3-phosphate + H+ + Octadecenoate (n-C18:1)  (periplasm)

102. Lysophospholipase L1 (2-acylglycerophosphotidate, n-C18:1) (periplasm)
   1-octadec-11-enoyl-sn-glycerol 3-phosphate + H2O -> Glycerol 3-phosphate + H+ + Octadecenoate (n-C18:1)  (periplasm)
   Genes: WP_039095648.1

Subsystem: Glycerophospholipid metabolism